Glycerophospholipid metabolism in unclassified Sutterellaceae (metagenomic species pangenome msp_0937)
Subsystem of Gut microbiome atlas model msp_0937, a genome-scale metabolic model of unclassified Sutterellaceae (metagenomic species pangenome msp_0937). It holds 15 reactions.
The model file names no subsystems; reactions are grouped by the subsystem or pathway that their identifiers have in BiGG, VMH, KEGG or MetaCyc, so a group may be only a fragment of its pathway.

1. sn-Glycero-3-phosphocholine glycerophosphohydrolase, EC 3.1.4.2, 3.1.4.46
   H2O + Glycerophosphocholine => Glycerol-3-phosphate + Choline  (cytosol)

2. sn-Glycerol-3-phosphate:(acceptor) 2-oxidoreductase, EC 1.1.99.5
   FAD + Glycerol-3-phosphate <=> Glycerone-phosphate + FADH2  (cytosol)

3. sn-Glycerol-3-phosphate:NAD+ 2-oxidoreductase, EC 1.1.1.8, 1.1.1.94, 1.1.1.261
   NADH + H+ + Glycerone-phosphate => NAD + Glycerol-3-phosphate  (cytosol)

4. CTP:sn-glycerol-3-phosphate cytidylyltransferase, EC 2.7.7.39
   CTP + Glycerol-3-phosphate <=> PPi + CDPglycerol  (cytosol)

5. CDPdiacylglycerol:sn-glycerol-3-phosphate 3-phosphatidyltransferase, EC 2.7.8.5
   Glycerol-3-phosphate + CDP-diacylglycerol => CMP + Phosphatidylglycerophosphate  (cytosol)

6. Phosphatidylglycerophosphate phosphohydrolase, EC 3.1.3.27
   H2O + Phosphatidylglycerophosphate => Phosphate + H+ + Phosphatidylglycerol  (cytosol)

7. rxn06081, EC 2.7.8.-
   CDP-diacylglycerol + Phosphatidylglycerol => CMP + Cardiolipin  (cytosol)

8. cardiolipin synthase, EC 2.7.8.-
   2 Phosphatidylglycerol <=> Glycerol + Cardiolipin  (cytosol)

9. sn-Glycero-3-phosphoethanolamine glycerophosphohydrolase, EC 3.1.4.2, 3.1.4.46
   H2O + Glycerophosphoethanolamine => Glycerol-3-phosphate + Aminoethanol  (cytosol)

10. Ethanolamine ammonia-lyase, EC 4.3.1.7
   Aminoethanol => NH3 + Acetaldehyde  (cytosol)

11. CTP:ethanolamine-phosphate cytidylyltransferase, EC 2.7.7.14
   CTP + Phosphoethanolamine <=> PPi + CDPethanolamine  (cytosol)

12. Phosphatidylcholine phosphatidohydrolase, EC 3.1.4.4
   H2O + Lecithin => Choline + 1,2-diacyl-sn-glycerol 3-phosphate  (cytosol)

13. CTP:phosphatidate cytidyltransferase, EC 2.7.7.41
   CTP + 1,2-diacyl-sn-glycerol 3-phosphate <=> PPi + CDP-diacylglycerol  (cytosol)

14. Phsophatidyl-L-serine carboxy-lyase, EC 4.1.1.65
   H+ + ps_BS => CO2 + Phosphatidylethanolamine  (cytosol)

15. Phosphatidylethanolamine phosphatidohydrolase, EC 3.1.4.4
   H2O + H+ + Phosphatidylethanolamine => Aminoethanol + 1,2-diacyl-sn-glycerol 3-phosphate  (cytosol)